Organism: Paracidovorax avenae ATCC 19860, genome GCF_000176855.2 (Betaproteobacteria); 8 of 10 orthologous groups of one pathway present.

- ThrA, Homoserine dehydrogenase (COG0460; EC 1.1.1.3): ACAV_RS00115 (WP_013592537.1, 466 aa), ACAV_RS06140 (WP_013593710.1, 444 aa)
- MetC, Cystathionine gamma-synthase (COG0626; EC 2.5.1.48): ACAV_RS08920 (WP_013594239.1, 411 aa), ACAV_RS11170 (WP_013594684.1, 413 aa), ACAV_RS14080 (WP_013595240.1, 422 aa)
- MET2, Homoserine O-acetyltransferase (COG2021; EC 2.3.1.31): ACAV_RS23665 (WP_013597108.1, 376 aa)
- MET17, O-acetylhomoserine sulfhydrylase (COG2873; EC 2.5.1.49): ACAV_RS10840 (WP_013594618.1, 428 aa), ACAV_RS11360 (WP_013594721.1, 437 aa)
- MetE, Methionine synthase II (cobalamin-independent) (COG0620; EC 2.1.1.14): ACAV_RS12260 (WP_013594894.1, 341 aa)
- MetH1, Methionine synthase I (cobalamin-dependent), methyltransferase domain (COG0646; EC 2.1.1.13): ACAV_RS01005 (WP_013592719.1, 354 aa)
- MetH2, Methionine synthase I, cobalamin-binding domain (COG1410; EC 2.1.1.13): ACAV_RS01295 (WP_013592776.1, 907 aa)
- MetK, S-adenosylmethionine synthetase (COG0192; EC 2.5.1.6): ACAV_RS04650 (WP_013593418.1, 393 aa)
Not found in this genome: MetA (COG1897), MetK2 (COG1812)

Pathway or system: Methionine biosynthesis.
